A KEGG organism pathway
Organism: Cohnella abietis (Prokaryotes > Bacteria > Bacilli > Cohnella)
Derived from the reference map by orthology, which does not show that the pathway is active here.

Reactions
- 3-Oxopropanoate => Acetyl-CoA. 3-Oxopropanoate + CoA + NAD+ <=> Acetyl-CoA + CO2 + NADH + H+ (R00705, EC 1.2.1.18, 1.2.1.27). Catalysed by malonate-semialdehyde dehydrogenase (acetylating) / methylmalonate-semialdehyde dehydrogenase: iolA2_1 (KCTCHS21_15500), iolA2_2 (KCTCHS21_23460).
- 3-Oxopropanoate => Acetyl-CoA. 3-Oxopropanoate + CoA + NADP+ <=> Acetyl-CoA + CO2 + NADPH + H+ (R00706, EC 1.2.1.18). Catalysed by malonate-semialdehyde dehydrogenase (acetylating) / methylmalonate-semialdehyde dehydrogenase: iolA2_1, iolA2_2.
- Oxaloacetate + Propanoyl-CoA <=> 2-Methylcitrate. 2-Methylcitrate + CoA <=> Propanoyl-CoA + Oxaloacetate + H2O (R00931, EC 2.3.3.5). Catalysed by 2-methylcitrate synthase: citZ (KCTCHS21_43810).
- (Z)-But-2-ene-1,2,3-tricarboxylate <=> (2S,3R)-3-Hydroxybutane-1,2,3-tricarboxylate. (2S,3R)-3-Hydroxybutane-1,2,3-tricarboxylate <=> (Z)-But-2-ene-1,2,3-tricarboxylate + H2O (R04425, EC 4.2.1.99). Catalysed by aconitate hydratase A / 2-methylisocitrate dehydratase: citB (KCTCHS21_51450).
- Propanoyl-CoA <=> Propionyladenylate. Propionyladenylate + CoA <=> AMP + Propanoyl-CoA (R00926, EC 6.2.1.1). Catalysed by acetyl-CoA synthetase: acsA (KCTCHS21_39620).
- Propionyladenylate <=> Propanoate. ATP + Propanoate <=> Diphosphate + Propionyladenylate (R01354, EC 6.2.1.1). Catalysed by acetyl-CoA synthetase: acsA.
- Propanoyl-CoA => 2-Oxobutanoate. 2 Oxidized ferredoxin + 2-Oxobutanoate + CoA <=> 2 Reduced ferredoxin + Propanoyl-CoA + CO2 + 2 H+ (R01199, EC 1.2.7.1). Catalysed by pyruvate ferredoxin oxidoreductase alpha subunit: KCTCHS21_30990; pyruvate ferredoxin oxidoreductase gamma subunit: KCTCHS21_30980.
- Propanoyl phosphate <=> Propanoyl-CoA. Propanoyl-CoA + Orthophosphate <=> Propanoyl phosphate + CoA (R00921, EC 2.3.1.8). Catalysed by putative phosphotransacetylase: KCTCHS21_37490.
- 2-Oxobutanoate <=> Propanoyl-CoA. 2-Oxobutanoate + CoA <=> Propanoyl-CoA + Formate (R06987, EC 2.3.1.54). Catalysed by formate C-acetyltransferase: pflB (KCTCHS21_35360).
- Thiamin diphosphate + 2-Oxobutanoate => 2-(alpha-Hydroxypropyl)thiamine diphosphate. 2-Oxobutanoate + Thiamin diphosphate <=> 2-(alpha-Hydroxypropyl)thiamine diphosphate + CO2 (R10996, EC 1.2.4.4). Catalysed by 2-oxoisovalerate dehydrogenase E1 component subunit alpha: bfmBAA (KCTCHS21_25040); 2-oxoisovalerate dehydrogenase E1 component subunit beta: bfmbAb (KCTCHS21_25050).
- 2-(alpha-Hydroxypropyl)thiamine diphosphate + Enzyme N6-(lipoyl)lysine <=> Enzyme N6-(S-propyldihydrolipoyl)lysine + Thiamin diphosphate (R10997, EC 1.2.4.4). Catalysed by 2-oxoisovalerate dehydrogenase E1 component subunit alpha: bfmBAA; 2-oxoisovalerate dehydrogenase E1 component subunit beta: bfmbAb.
- Enzyme N6-(S-propyldihydrolipoyl)lysine => Enzyme N6-(dihydrolipoyl)lysine + Propanoyl-CoA. Propanoyl-CoA + Enzyme N6-(dihydrolipoyl)lysine <=> CoA + Enzyme N6-(S-propyldihydrolipoyl)lysine (R10998, EC 2.3.1.168). Catalysed by 2-oxoisovalerate dehydrogenase E2 component (dihydrolipoyl transacylase): bfmBB (KCTCHS21_25060).
- Enzyme N6-(dihydrolipoyl)lysine => Enzyme N6-(lipoyl)lysine. Enzyme N6-(dihydrolipoyl)lysine + NAD+ <=> Enzyme N6-(lipoyl)lysine + NADH + H+ (R07618, EC 1.8.1.4). Catalysed by dihydrolipoyl dehydrogenase: bfmBC (KCTCHS21_25030), pdhD (KCTCHS21_30850).
- Propanoate <=> Propanoyl phosphate. ATP + Propanoate <=> ADP + Propanoyl phosphate (R01353, EC 2.7.2.1). Catalysed by acetate kinase: ackA (KCTCHS21_26480).
- Propenoyl-CoA => Propanoyl-CoA. Propanoyl-CoA + NADP+ <=> Propenoyl-CoA + NADPH + H+ (R00919, EC 1.3.1.-). Catalysed by acrylyl-CoA reductase (NADPH): yhfP (KCTCHS21_49840).
- beta-Alanine <=> 3-Oxopropanoate. beta-Alanine + 2-Oxoglutarate <=> 3-Oxopropanoate + L-Glutamate (R00908, EC 2.6.1.19). Catalysed by 4-aminobutyrate aminotransferase: KCTCHS21_20480.
- Acetyl-CoA => Malonyl-CoA. ATP + Acetyl-CoA + HCO3- <=> ADP + Orthophosphate + Malonyl-CoA (R00742, EC 6.4.1.2). Catalysed by acetyl-CoA carboxylase, biotin carboxylase subunit: accC1 (KCTCHS21_24760); acetyl-CoA carboxylase carboxyl transferase subunit alpha: accA (KCTCHS21_43870); acetyl-CoA carboxylase carboxyl transferase subunit beta: accD (KCTCHS21_43880); acetyl-CoA carboxylase biotin carboxyl carrier protein: accB (KCTCHS21_24750).
- (S)-Methylmalonate semialdehyde => Propanoyl-CoA. (S)-Methylmalonate semialdehyde + CoA + NAD+ <=> Propanoyl-CoA + CO2 + NADH + H+ (R00935, EC 1.2.1.27). Catalysed by malonate-semialdehyde dehydrogenase (acetylating) / methylmalonate-semialdehyde dehydrogenase: iolA2_1, iolA2_2.
- Succinate <=> Succinyl-CoA. ATP + Succinate + CoA <=> ADP + Orthophosphate + Succinyl-CoA (R00405, EC 6.2.1.5). Catalysed by succinyl-CoA synthetase alpha subunit: sucD (KCTCHS21_38510); succinyl-CoA synthetase beta subunit: sucC (KCTCHS21_38520).
- 2-Hydroxybutanoic acid <=> 2-Oxobutanoate. 2-Hydroxybutanoic acid + NAD+ <=> 2-Oxobutanoate + NADH + H+ (R01000, EC 1.1.1.27). Catalysed by L-lactate dehydrogenase: ldh2 (KCTCHS21_23880).
- Glycerone phosphate => Methylglyoxal. Glycerone phosphate <=> Methylglyoxal + Orthophosphate (R01016, EC 4.2.3.3). Catalysed by methylglyoxal synthase: mgsA (KCTCHS21_26300).
- (S)-Lactaldehyde <=> Methylglyoxal. (S)-Lactaldehyde + NADP+ <=> Methylglyoxal + NADPH + H+ (R02260, EC 1.1.1.283). Catalysed by methylglyoxal/glyoxal reductase: dkgA (KCTCHS21_21890), KCTCHS21_56530, ytbE (KCTCHS21_58600).

Compounds on the reference map, across all species
Acetyl-CoA; Succinate; Thiamin diphosphate; Malonyl-CoA; Succinyl-CoA; beta-Alanine; Propanoyl-CoA; 2-Oxobutanoate; Glycerone phosphate; Propanoate; (S)-Lactate; 3-Oxopropanoate; (S)-Lactaldehyde; Propanal; Acrylic acid; Methylglyoxal; Propane-1,2-diol; (S)-Methylmalonyl-CoA; Propynoate; Lactoyl-CoA; Propenoyl-CoA; 3-Hydroxypropanoate; (R)-Methylmalonyl-CoA; Methylmalonate; 2-Methylcitrate; beta-Alanyl-CoA; Propanoyl phosphate; (Z)-But-2-ene-1,2,3-tricarboxylate; (2S,3R)-3-Hydroxybutane-1,2,3-tricarboxylate; Hydroxyacetone; 3-Hydroxypropionyl-CoA; Propane-1-ol; Propionyladenylate; 2-Hydroxybutanoic acid; 3-Oxopropionyl-CoA; (S)-Methylmalonate semialdehyde; Enzyme N6-(lipoyl)lysine; Enzyme N6-(dihydrolipoyl)lysine; 2-(alpha-Hydroxypropyl)thiamine diphosphate; Enzyme N6-(S-propyldihydrolipoyl)lysine; 2-Methyl-trans-aconitate

Name of this pathway: Propanoate metabolism - Cohnella abietis
KEGG pathway cohn00640
Class: Metabolism > Carbohydrate metabolism

Related pathways
- Glycolysis / Gluconeogenesis; Citrate cycle (TCA cycle); Glycine, serine and threonine metabolism; Cysteine and methionine metabolism; Valine, leucine and isoleucine degradation; beta-Alanine metabolism; Pyruvate metabolism; C5-Branched dibasic acid metabolism; Pantothenate and CoA biosynthesis
